Pentose phosphate pathway in Fusarium circinatum

Class: Carbohydrate degradation. Proteins placed by automatic annotation (unreviewed entries).

Sub-pathway: D-ribose 5-phosphate from D-ribulose 5-phosphate (non-oxidative stage)
Step 1 of 1: ribose-5-phosphate isomerase (EC 5.3.1.6). Genes: FCIRC_6459 (A0A8H5TZK7)
  aldehydo-D-ribose 5-phosphate = D-ribulose 5-phosphate [RHEA:14657]

Sub-pathway: D-glyceraldehyde 3-phosphate and beta-D-fructose 6-phosphate from D-ribose 5-phosphate and D-xylulose 5-phosphate (non-oxidative stage)
Step 2 of 3: transaldolase (EC 2.2.1.2). Genes: FCIRC_13174 (A0A8H5SV74), FCIRC_4978 (A0A8H5U7T9)
  D-sedoheptulose 7-phosphate + D-glyceraldehyde 3-phosphate = D-erythrose 4-phosphate + beta-D-fructose 6-phosphate [RHEA:17053]

Sub-pathway: D-ribulose 5-phosphate from D-glucose 6-phosphate (oxidative stage)
Step 1 of 3: glucose-6-phosphate dehydrogenase (NADP(+)) (EC 1.1.1.49); glucose-6-phosphate dehydrogenase [NAD(P)(+)] (EC 1.1.1.363). Genes: FCIRC_2653 (A0A8H5UGL5)
  D-glucose 6-phosphate + NADP(+) = 6-phospho-D-glucono-1,5-lactone + NADPH + H(+) [RHEA:15841]
Step 2 of 3: 6-phosphogluconolactonase (EC 3.1.1.31). Genes: FCIRC_1987 (A0A8H5UJ54)
  6-phospho-D-glucono-1,5-lactone + H2O = 6-phospho-D-gluconate + H(+) [RHEA:12556]
Step 3 of 3: phosphogluconate dehydrogenase (NADP(+)-dependent, decarboxylating) (EC 1.1.1.44). Genes: FCIRC_11673 (A0A8H5SXN4), FCIRC_1850 (A0A8H5X9G4)
  6-phospho-D-gluconate + NADP(+) = D-ribulose 5-phosphate + CO2 + NADPH [RHEA:10116]

Sub-pathway: D-xylulose 5-phosphate from D-ribulose 5-phosphate (non-oxidative stage)
Step 1 of 1: ribulose-phosphate 3-epimerase (EC 5.1.3.1). Genes: FCIRC_5254 (A0A8H5U3K4)
  D-ribulose 5-phosphate = D-xylulose 5-phosphate [RHEA:13677]

Not placed at a step:
Other members. Genes: FCIRC_11670 (A0A8H5T494)
